CTP biosynthesis via de novo pathway in Vibrio navarrensis

Class: Pyrimidine metabolism. Proteins placed by automatic annotation (unreviewed entries).

Sub-pathway: UDP from UMP (UMPK route)
Step 1 of 1: UMP kinase (EC 2.7.4.22). Genes: pyrH (EA26_17400, A0A099LYF0), pyrH (A0A2R7Z3X4)
  UMP + ATP = UDP + ADP [RHEA:24400]

Sub-pathway: CTP from UDP
Step 2 of 2: CTP synthase (glutamine hydrolyzing) (EC 6.3.4.2). Genes: pyrG (EA26_18520, A0A099LNF1)
  UTP + L-glutamine + ATP + H2O = CTP + L-glutamate + ADP + phosphate + 2 H(+) [RHEA:26426]
  UTP + NH4(+) + ATP = CTP + ADP + phosphate + 2 H(+) [RHEA:16597]
  L-glutamine + H2O = L-glutamate + NH4(+) [RHEA:15889]
